Clusters of the STRING functional association network
Organism: Zea mays

Flavin monooxygenase FMO, and Mediator complex, subunit Med12: PYL7, LOC103631795, Idc1, Umc1505, A0A1D6PQM9
Mixed, incl. Abscisic acid biosynthetic process, and 1-aminocyclopropane-1-carboxylate oxidase activity: A0A1D6DWK7, A0A1D6ELH9, A0A1D6EPY8, A0A1D6ET47, A0A1D6ET63, LOC103648268, A0A1D6FDT1, A0A1D6GE73, Sca1, A0A1D6GFT6, LOC103626043, A0A1D6GYQ5, A0A1D6HHH7, Pco063423, A0A1D6HSW8, A0A1D6HV60, A0A1D6HX68, Umc1393, A0A1D6IHD5, A0A1D6IV77, A0A1D6J6G4, A0A1D6KGE1, A0A1D6KH75, A0A1D6KNR5, A0A1D6LQ27, A0A1D6MFR6, A0A1D6MVG7, A0A1D6N121, A0A1D6N6I0, A0A1D6NMS9, HAK10, A0A1D6P5T2, A0A1D6PZJ5, A0A1D6QBY9, A0A1D6QLF0, A0A1D6QSQ3, WRKY, EREB202, B6SV18_MAIZE, CUC2, B7ZXU0_MAIZE, C0P8K8_MAIZE, C0PID5_MAIZE, K7U7K6_MAIZE, O1, ACO35, ACO20, ACO31
Mixed, incl. Carotenoid biosynthesis, and 1-aminocyclopropane-1-carboxylate oxidase activity: A0A1D6DWK7, A0A1D6ELH9, A0A1D6ET47, A0A1D6ET63, LOC103648268, A0A1D6GE73, Sca1, LOC103626043, A0A1D6HHH7, A0A1D6HSW8, A0A1D6HV60, A0A1D6HX68, Umc1393, A0A1D6IHD5, A0A1D6KGE1, A0A1D6MFR6, A0A1D6MVG7, A0A1D6N121, A0A1D6N6I0, A0A1D6NMS9, A0A1D6QLF0, A0A1D6QSQ3, WRKY, EREB202, B6SV18_MAIZE, CUC2, B7ZXU0_MAIZE, C0PID5_MAIZE, K7U7K6_MAIZE, ACO35, ACO20, ACO31
Carotenoid biosynthesis, and 1-aminocyclopropane-1-carboxylate oxidase activity: A0A1D6ELH9, A0A1D6ET47, LOC103648268, A0A1D6GE73, Sca1, LOC103626043, A0A1D6HHH7, A0A1D6HSW8, A0A1D6HX68, Umc1393, A0A1D6KGE1, A0A1D6MFR6, A0A1D6MVG7, A0A1D6N121, WRKY, EREB202, B6SV18_MAIZE, CUC2, B7ZXU0_MAIZE, C0PID5_MAIZE, K7U7K6_MAIZE, ACO35, ACO20, ACO31
Carotenoid biosynthesis: A0A1D6ELH9, Sca1, LOC103626043, A0A1D6HHH7, A0A1D6HSW8, A0A1D6HX68, A0A1D6KGE1, A0A1D6MVG7, A0A1D6N121, C0PID5_MAIZE, K7U7K6_MAIZE
[2Fe-2S]-binding, and 9-cis-epoxycarotenoid dioxygenase activity: Sca1, A0A1D6HHH7, A0A1D6HSW8, A0A1D6HX68, A0A1D6N121
Mixed, incl. 1-aminocyclopropane-1-carboxylate oxidase activity, and Embryonic meristem initiation: Umc1393, A0A1D6MFR6, WRKY, EREB202, CUC2, ACO35, ACO20
Mixed, incl. Fatty-acid-binding protein 1, and Glutathione S-transferase, C-terminal domain: A0A1D6DWK7, A0A1D6ET63, A0A1D6HV60, A0A1D6IHD5, A0A1D6N6I0, A0A1D6NMS9, A0A1D6QLF0, A0A1D6QSQ3
Mixed, incl. Molybdenum cofactor sulfurase, and Metabolite repair: A0A1D6GFT6, A0A1D6GYQ5, Pco063423, A0A1D6IV77, A0A1D6J6G4, A0A1D6KH75, A0A1D6KNR5, A0A1D6LQ27, HAK10, A0A1D6P5T2, A0A1D6PZJ5, A0A1D6QBY9, O1
Mixed, incl. EF-hand domain pair, and EF-hand domain: A0A1D6GYQ5, A0A1D6J6G4, HAK10, A0A1D6PZJ5, A0A1D6QBY9
Molybdenum cofactor sulfurase, and Metabolite repair: A0A1D6GFT6, A0A1D6IV77, A0A1D6KH75, A0A1D6LQ27, A0A1D6P5T2
Mixed, incl. Alpha/beta hydrolase fold-3, and Non-haem dioxygenase N-terminal domain: NAC44, A0A1D6E3A0, LOC100281699, HAK20, LOC100283775, LOC109944057, Umc2762, LOC100284722, A0A1D6F9M0, A0A1D6F9X0, LOC103636018, A0A1D6G388, A0A1D6G8X2, LOC100282074, A0A1D6HK91, A0A1D6HWE1, LOC100285937, LOC100282458, MADS4, A0A1D6J5M8, LOC103631862, LOC103634478, A0A1D6JZ57, A0A1D6KLB5, A0A1D6LGG5, A0A1D6LVA0, LOC100283864, A0A1D6LW75, A0A1D6MB87, LOC103651128, ARF11, A0A1D6Q1T8, ZCN12, B4FJV4_MAIZE, B4FMM1_MAIZE, PIN5c, B4FUZ0_MAIZE, B4FXX8_MAIZE, B4FZ24_MAIZE, B6SV61_MAIZE, B6T2X8_MAIZE, B6TF29_MAIZE, B6TKC8_MAIZE, Pco145234, B6TXN5_MAIZE, C0PPB8_MAIZE, C4J8V0_MAIZE, GRF9, K7U051_MAIZE, K7WED9_MAIZE
Mixed, incl. Alpha/beta hydrolase fold-3, and IPT domain: A0A1D6E3A0, LOC100281699, HAK20, LOC100283775, LOC109944057, Umc2762, LOC100284722, A0A1D6F9M0, A0A1D6F9X0, A0A1D6G8X2, LOC100282074, A0A1D6HWE1, LOC100285937, LOC100282458, MADS4, A0A1D6J5M8, LOC103631862, LOC103634478, A0A1D6KLB5, A0A1D6LGG5, A0A1D6LVA0, LOC100283864, A0A1D6LW75, LOC103651128, ARF11, A0A1D6Q1T8, ZCN12, B4FJV4_MAIZE, B4FMM1_MAIZE, PIN5c, B4FUZ0_MAIZE, B4FXX8_MAIZE, B4FZ24_MAIZE, B6SV61_MAIZE, B6T2X8_MAIZE, B6TF29_MAIZE, B6TKC8_MAIZE, Pco145234, B6TXN5_MAIZE, C0PPB8_MAIZE, GRF9, K7U051_MAIZE, K7WED9_MAIZE
Mixed, incl. Alpha/beta hydrolase fold-3, and Regulation of defense response to insect: LOC100281699, HAK20, LOC100283775, LOC109944057, Umc2762, LOC100284722, A0A1D6F9M0, A0A1D6F9X0, A0A1D6G8X2, LOC100282074, A0A1D6HWE1, LOC100285937, LOC100282458, MADS4, A0A1D6J5M8, LOC103634478, A0A1D6LGG5, A0A1D6LVA0, LOC100283864, A0A1D6LW75, LOC103651128, ARF11, ZCN12, B4FJV4_MAIZE, B4FMM1_MAIZE, PIN5c, B4FUZ0_MAIZE, B4FXX8_MAIZE, B4FZ24_MAIZE, B6SV61_MAIZE, B6T2X8_MAIZE, B6TF29_MAIZE, B6TKC8_MAIZE, Pco145234, B6TXN5_MAIZE, C0PPB8_MAIZE, K7WED9_MAIZE
Mixed, incl. Alpha/beta hydrolase fold, and Regulation of defense response to insect: LOC100281699, HAK20, LOC109944057, LOC100284722, A0A1D6F9M0, A0A1D6F9X0, A0A1D6G8X2, A0A1D6HWE1, LOC100282458, A0A1D6LGG5, A0A1D6LVA0, LOC100283864, LOC103651128, ARF11, B4FJV4_MAIZE, B4FMM1_MAIZE, PIN5c, B4FXX8_MAIZE, B4FZ24_MAIZE, B6TF29_MAIZE, C0PPB8_MAIZE, K7WED9_MAIZE
Mixed, incl. Regulation of defense response to insect, and Alpha/beta hydrolase fold: LOC100281699, LOC109944057, LOC100284722, A0A1D6F9M0, A0A1D6G8X2, A0A1D6HWE1, LOC100282458, A0A1D6LGG5, A0A1D6LVA0, LOC100283864, LOC103651128, B4FJV4_MAIZE, B4FXX8_MAIZE, B6TF29_MAIZE, C0PPB8_MAIZE, K7WED9_MAIZE
Mixed, incl. Regulation of defense response to insect, and Methylesterase/Alpha-hydroxynitrile lyase: LOC100281699, LOC109944057, A0A1D6G8X2, A0A1D6HWE1, LOC100282458, A0A1D6LGG5, A0A1D6LVA0, LOC103651128, C0PPB8_MAIZE, K7WED9_MAIZE
Mixed, incl. Regulation of defense response to insect, and Methylesterase/Alpha-hydroxynitrile lyase: LOC100281699, A0A1D6G8X2, LOC103651128, C0PPB8_MAIZE, K7WED9_MAIZE
Mixed, incl. Carboxylesterase family, and Steryl acetyl hydrolase: LOC100283775, Umc2762, LOC100282074, MADS4, A0A1D6LW75, ZCN12, B4FUZ0_MAIZE, B6SV61_MAIZE, B6TKC8_MAIZE, Pco145234, B6TXN5_MAIZE
Mixed, incl. Steryl acetyl hydrolase, and Regulation of photomorphogenesis: Umc2762, MADS4, A0A1D6LW75, ZCN12, B4FUZ0_MAIZE, B6TXN5_MAIZE
Myosin S1 fragment, N-terminal, and Class XI myosin, cargo binding domain: LOC103636018, A0A1D6G388, A0A1D6JZ57, A0A1D6MB87, C4J8V0_MAIZE
Mixed, incl. Regulation of signaling receptor activity, and Quercetin 3-O-glucosyltransferase activity: LOC100283727, A0A1D6HQK0, Mads3, A0A1D6IXL9, A0A1D6KPR2, A0A1D6L8V0, LOC100193702, LOC100285666, Kan3, B4FV46_MAIZE, B4G264_MAIZE, B6TEE3_MAIZE, B6TJ06_MAIZE, Gst28, MYB121, K7U5U9_MAIZE
Mixed, incl. Regulation of signaling receptor activity, and Glycosyl transferase, family 28, C-terminal: LOC100283727, A0A1D6HQK0, A0A1D6IXL9, B4FV46_MAIZE, B4G264_MAIZE, B6TEE3_MAIZE, B6TJ06_MAIZE
Mixed, incl. Transcription repressor KANADI, and Quercetin 3-O-glucosyltransferase activity: Mads3, LOC100193702, LOC100285666, Kan3, MYB121
Strictosidine synthase activity, and Glutamate--cysteine ligase, GCS2: A0A1D6E034, A0A1D6ED26, A0A1D6EI85, A0A1D6F614, LOC100381583, A0A1D6FV28, A0A1D6FXD7, A0A1D6G8B7, A0A1D6G8B8, RH3A, LOC100284402, A0A1D6I3E2, A0A1D6IRU6, LOC103634723, LOC103640885, A0A1D6LKS1, A0A1D6QHE7, B4FZD8_MAIZE, K7V7D8_MAIZE, K7V7E8_MAIZE, K7VN05_MAIZE
Mixed, incl. P21-Rho-binding domain, and Response to copper ion: A0A1D6J3C1, LOC103640976, B4F976_MAIZE, Pco093020, Umc1432, K7UKB6_MAIZE
Strictosidine synthase activity, and VQ motif-containing protein 29: A0A1D6E034, A0A1D6EI85, A0A1D6F614, LOC100381583, A0A1D6G8B7, RH3A, LOC100284402, LOC103640885, A0A1D6LKS1, A0A1D6QHE7, K7V7E8_MAIZE, K7VN05_MAIZE
Mixed, incl. Copine, C-terminal, and Organic solute transporter Ostalpha: ZIM21, LOC103626248, A0A1D6E388, Mlo3, A0A1D6EEQ4, A0A1D6EM25, A0A1D6EWJ9, A0A1D6EXK6, LOC103647877, A0A1D6FTB3, A0A1D6FZK0, A0A1D6G2M7, A0A1D6G2M8, A0A1D6G6M1, LOC100191730, LOC103627767, A0A1D6I689, A0A1D6ICF7, A0A1D6IKW1, LOC103633485, LOC103634525, LOC103635381, LOC103635393, A0A1D6K4X2, A0A1D6L5R0, A0A1D6L8G4, A0A1D6LAB5, LOC100502274, A0A1D6LS17, LOC103629913, LOC103630717, LOC103649526, A0A1D6MTS9, A0A1D6MV70, A0A1D6N3Y9, A0A1D6NF20, A0A1D6NF21, A0A1D6PQ30, B4FWR0_MAIZE, B6SU27_MAIZE, ZIM4, ZIM26, ZIM18, C0HE80_MAIZE, TIDP2917, ZIM28, IDP1683, C4J3S7_MAIZE, C4J4N2_MAIZE, RGD2, K7TMB0_MAIZE, K7UFY8_MAIZE, ZIM14
Mixed, incl. Organic solute transporter Ostalpha, and Tify domain: ZIM21, LOC103626248, A0A1D6E388, Mlo3, A0A1D6EEQ4, A0A1D6EWJ9, LOC103647877, A0A1D6FZK0, LOC100191730, A0A1D6ICF7, A0A1D6IKW1, LOC103633485, LOC103635381, LOC103635393, A0A1D6LAB5, LOC100502274, LOC103630717, B4FWR0_MAIZE, ZIM4, ZIM26, ZIM18, TIDP2917, ZIM28, IDP1683, C4J3S7_MAIZE, RGD2, K7TMB0_MAIZE, ZIM14
Mixed, incl. Organic solute transporter Ostalpha, and Tify domain: ZIM21, LOC103626248, A0A1D6E388, Mlo3, A0A1D6EWJ9, LOC103647877, A0A1D6FZK0, A0A1D6ICF7, A0A1D6IKW1, LOC103633485, LOC103635381, LOC100502274, LOC103630717, B4FWR0_MAIZE, ZIM4, ZIM26, TIDP2917, ZIM28, IDP1683, C4J3S7_MAIZE, RGD2, K7TMB0_MAIZE, ZIM14
Mixed, incl. Organic solute transporter Ostalpha, and Tify domain: ZIM21, A0A1D6E388, LOC103647877, A0A1D6FZK0, A0A1D6ICF7, A0A1D6IKW1, LOC103633485, B4FWR0_MAIZE, ZIM4, TIDP2917, ZIM28, C4J3S7_MAIZE, K7TMB0_MAIZE, ZIM14
Mixed, incl. Organic solute transporter Ostalpha, and Copine: ZIM21, A0A1D6FZK0, A0A1D6ICF7, A0A1D6IKW1, B4FWR0_MAIZE, TIDP2917, K7TMB0_MAIZE, ZIM14
Strictosidine synthase activity, and Group II intron splicing: A0A1D6E034, A0A1D6EI85, A0A1D6F614, LOC100284402, A0A1D6LKS1, A0A1D6QHE7
Mixed, incl. lsiRNA processing, and Defense response by callose deposition: LOC103626248, Mlo3, LOC100502274, LOC103630717, IDP1683, RGD2
Mixed, incl. Copine, C-terminal, and Wall-associated receptor kinase, C-terminal: A0A1D6EM25, A0A1D6EXK6, A0A1D6FTB3, A0A1D6G2M7, A0A1D6G2M8, A0A1D6G6M1, LOC103627767, A0A1D6I689, A0A1D6K4X2, A0A1D6L5R0, A0A1D6LS17, LOC103629913, LOC103649526, A0A1D6MV70, A0A1D6N3Y9, A0A1D6NF20, A0A1D6NF21, A0A1D6PQ30, B6SU27_MAIZE, C0HE80_MAIZE, C4J4N2_MAIZE
Copine, C-terminal, and Wall-associated receptor kinase, C-terminal: A0A1D6EM25, A0A1D6EXK6, A0A1D6G2M7, A0A1D6G2M8, A0A1D6G6M1, LOC103627767, A0A1D6I689, A0A1D6K4X2, A0A1D6L5R0, A0A1D6LS17, LOC103629913, A0A1D6MV70, A0A1D6NF20, A0A1D6PQ30, B6SU27_MAIZE, C4J4N2_MAIZE
Copine, C-terminal, and Wall-associated receptor kinase, C-terminal: A0A1D6EM25, A0A1D6EXK6, A0A1D6G2M7, LOC103627767, A0A1D6K4X2, A0A1D6L5R0, A0A1D6LS17, LOC103629913, A0A1D6MV70, A0A1D6NF20, A0A1D6PQ30
Mixed, incl. Copine, and Copine, C-terminal: A0A1D6EM25, A0A1D6K4X2, A0A1D6L5R0, LOC103629913, A0A1D6NF20, A0A1D6PQ30
Copine, C-terminal, and Wall-associated receptor kinase, C-terminal: A0A1D6EXK6, A0A1D6G2M7, LOC103627767, A0A1D6LS17, A0A1D6MV70
Copine, C-terminal, and Wall-associated receptor kinase, C-terminal: A0A1D6G2M8, A0A1D6G6M1, A0A1D6I689, B6SU27_MAIZE, C4J4N2_MAIZE
